Organism: Mesorhizobium helmanticense. Proteins placed by automatic annotation (unreviewed entries).

Sub-pathway: (S)-tetrahydrodipicolinate from L-aspartate
Step 1 of 4: aspartate kinase (EC 2.7.2.4). Genes: C9427_22695 (A0A2T4IRA9)
  L-aspartate + ATP = 4-phospho-L-aspartate + ADP [RHEA:23776]
Step 2 of 4: aspartate-semialdehyde dehydrogenase (EC 1.2.1.11). Genes: asd (C9427_26140, A0A2T4IPK7)
  L-aspartate 4-semialdehyde + phosphate + NADP(+) = 4-phospho-L-aspartate + NADPH + H(+) [RHEA:24284]
Step 3 of 4: 4-hydroxy-tetrahydrodipicolinate synthase (EC 4.3.3.7). Genes: dapA (C9427_26450, A0A2T4INQ7), dapA (C9427_21690, A0A2T4IS26)
  L-aspartate 4-semialdehyde + pyruvate = (2S,4S)-4-hydroxy-2,3,4,5-tetrahydrodipicolinate + H2O + H(+) [RHEA:34171]
Step 4 of 4: 4-hydroxy-tetrahydrodipicolinate reductase (EC 1.17.1.8). Genes: dapB (C9427_25570, A0A2T4IPC7)
  (S)-2,3,4,5-tetrahydrodipicolinate + NAD(+) + H2O = (2S,4S)-4-hydroxy-2,3,4,5-tetrahydrodipicolinate + NADH + H(+) [RHEA:35323]
  (S)-2,3,4,5-tetrahydrodipicolinate + NADP(+) + H2O = (2S,4S)-4-hydroxy-2,3,4,5-tetrahydrodipicolinate + NADPH + H(+) [RHEA:35331]

Sub-pathway: LL-2,6-diaminopimelate from (S)-tetrahydrodipicolinate (succinylase route)
Step 1 of 3: 2,3,4,5-tetrahydropyridine-2,6-dicarboxylate N-succinyltransferase (EC 2.3.1.117). Genes: dapD (C9427_09680, A0A2T4IYH8)
  (S)-2,3,4,5-tetrahydrodipicolinate + succinyl-CoA + H2O = (S)-2-succinylamino-6-oxoheptanedioate + CoA [RHEA:17325]
Step 3 of 3: succinyl-diaminopimelate desuccinylase (EC 3.5.1.18). Genes: dapE (C9427_09660, A0A2T4IYF2), C9427_05085 (A0A2T4J184)
  N-succinyl-(2S,6S)-2,6-diaminopimelate + H2O = (2S,6S)-2,6-diaminopimelate + succinate [RHEA:22608]

Sub-pathway: DL-2,6-diaminopimelate from LL-2,6-diaminopimelate
Step 1 of 1: diaminopimelate epimerase (EC 5.1.1.7). Genes: dapF (C9427_26390, A0A2T4IPR9)
  (2S,6S)-2,6-diaminopimelate = meso-2,6-diaminopimelate [RHEA:15393]

Pathway: L-lysine biosynthesis via DAP pathway (amino-acid biosynthesis) in Mesorhizobium helmanticense.
